Glycolysis / Gluconeogenesis - Buteo buteo (common buzzard)
KEGG pathway bbut00010
Organism: Buteo buteo (common buzzard) (Eukaryotes > Animals > Birds > Accipitriformes)
Projected from a reference pathway through KEGG orthologs, so not all of it need apply to this organism.
Only part of this genome's gene assignments is listed here.
Class: Metabolism > Carbohydrate metabolism

Glycolysis is the process of converting glucose into pyruvate and generating small amounts of ATP (energy) and NADH (reducing power). It is a central pathway that produces important precursor metabolites: six-carbon compounds of glucose-6P and fructose-6P and three-carbon compounds of glycerone-P, glyceraldehyde-3P, glycerate-3P, phosphoenolpyruvate, and pyruvate. Acetyl-CoA, another important precursor metabolite, is produced by oxidative decarboxylation of pyruvate. When the enzyme genes of this pathway are examined in completely sequenced genomes, the reaction steps of three-carbon compounds from glycerone-P to pyruvate form a conserved core module, which is found in almost all organisms and which sometimes contains operon structures in bacterial genomes. Gluconeogenesis is a synthesis pathway of glucose from noncarbohydrate precursors. It is essentially a reversal of glycolysis with minor variations of alternative paths.

Glycolysis (Embden-Meyerhof pathway), glucose => pyruvate (module M00001, complete in this genome):
1) alpha-D-Glucose => alpha-D-Glucose 6-phosphate. ATP + alpha-D-Glucose <=> ADP + alpha-D-Glucose 6-phosphate (R01786, EC 2.7.1.2). Catalysed by glucokinase: GCK (142038362). Alternatively: alpha-D-Glucose + ADP <=> alpha-D-Glucose 6-phosphate + AMP (R09085, EC 2.7.1.147). Catalysed by ADP-dependent glucokinase: ADPGK (142039241).
2) alpha-D-Glucose 6-phosphate <=> D-Fructose 6-phosphate (R13199, EC 5.3.1.9). Catalysed by glucose-6-phosphate isomerase: GPI (142036650).
3) D-Fructose 6-phosphate => D-Fructose 1,6-bisphosphate. ATP + D-Fructose 6-phosphate <=> ADP + D-Fructose 1,6-bisphosphate (R00756, EC 2.7.1.11). Catalysed by 6-phosphofructokinase 1: PFKL (142032884), PFKP (142039325), PFKM (142041049).
4) D-Fructose 1,6-bisphosphate <=> Glycerone phosphate + D-Glyceraldehyde 3-phosphate (R01068, EC 4.1.2.13). Catalysed by fructose-bisphosphate aldolase, class I: ALDOB (142026543), ALDOC (142033088).
5) Glycerone phosphate <=> D-Glyceraldehyde 3-phosphate. D-Glyceraldehyde 3-phosphate <=> Glycerone phosphate (R01015, EC 5.3.1.1). Catalysed by triosephosphate isomerase (TIM): TPI1 (142033944).
6) D-Glyceraldehyde 3-phosphate <=> 3-Phospho-D-glyceroyl phosphate. D-Glyceraldehyde 3-phosphate + Orthophosphate + NAD+ <=> 3-Phospho-D-glyceroyl phosphate + NADH + H+ (R01061, EC 1.2.1.12). Catalysed by glyceraldehyde 3-phosphate dehydrogenase (phosphorylating): GAPDH (142033920).
7) 3-Phospho-D-glyceroyl phosphate <=> 3-Phospho-D-glycerate. ATP + 3-Phospho-D-glycerate <=> ADP + 3-Phospho-D-glyceroyl phosphate (R01512, EC 2.7.2.3). Catalysed by phosphoglycerate kinase: PGK1 (142043165).
8) 3-Phospho-D-glycerate <=> 2-Phospho-D-glycerate. 2-Phospho-D-glycerate <=> 3-Phospho-D-glycerate (R01518, EC 5.4.2.11). Catalysed by 2,3-bisphosphoglycerate-dependent phosphoglycerate mutase: PGAM1 (142030283); bisphosphoglycerate/phosphoglycerate mutase: BPGM (142041967).
9) 2-Phospho-D-glycerate <=> Phosphoenolpyruvate. 2-Phospho-D-glycerate <=> Phosphoenolpyruvate + H2O (R00658, EC 4.2.1.11). Catalysed by enolase 1/2/3: ENO1 (142030870), ENO2 (142033948); enolase 4: ENO4 (142030700).
10) Phosphoenolpyruvate => Pyruvate. ATP + Pyruvate <=> ADP + Phosphoenolpyruvate (R00200, EC 2.7.1.40). Catalysed by pyruvate kinase: PKM (142039247).

Gluconeogenesis, oxaloacetate => fructose-6P (module M00003, complete in this genome):
1) Oxaloacetate => Phosphoenolpyruvate. GTP + Oxaloacetate <=> GDP + Phosphoenolpyruvate + CO2 (R00431, EC 4.1.1.32). Catalysed by phosphoenolpyruvate carboxykinase (GTP): PCK1 (142028747). Alternatively: ITP + Oxaloacetate <=> IDP + Phosphoenolpyruvate + CO2 (R00726, EC 4.1.1.32). Catalysed by phosphoenolpyruvate carboxykinase (GTP): PCK1.
2) Phosphoenolpyruvate <=> 2-Phospho-D-glycerate. Reaction R00658 (ENO1, ENO2, ENO4), as in step 9 of module M00001.
3) 2-Phospho-D-glycerate <=> 3-Phospho-D-glycerate. Reaction R01518 (PGAM1, BPGM), as in step 8 of module M00001.
4) 3-Phospho-D-glycerate <=> 3-Phospho-D-glyceroyl phosphate. Reaction R01512 (PGK1), as in step 7 of module M00001.
5) 3-Phospho-D-glyceroyl phosphate <=> D-Glyceraldehyde 3-phosphate. Reaction R01061 (GAPDH), as in step 6 of module M00001.
6) D-Glyceraldehyde 3-phosphate <=> Glycerone phosphate. Reaction R01015 (TPI1), as in step 5 of module M00001.
7) Glycerone phosphate + D-Glyceraldehyde 3-phosphate <=> D-Fructose 1,6-bisphosphate. Reaction R01068 (ALDOB, ALDOC), as in step 4 of module M00001.
8) D-Fructose 1,6-bisphosphate => D-Fructose 6-phosphate. Reaction R00762.

Pyruvate oxidation, pyruvate => acetyl-CoA (module M00307, complete in this genome):
1) Pyruvate + Thiamin diphosphate => 2-(alpha-Hydroxyethyl)thiamine diphosphate. Pyruvate + Thiamin diphosphate <=> 2-(alpha-Hydroxyethyl)thiamine diphosphate + CO2 (R00014, EC 1.2.4.1). Catalysed by pyruvate dehydrogenase E1 component subunit alpha: PDHA1 (142033521); pyruvate dehydrogenase E1 component subunit beta: PDHB (142042935).
2) 2-(alpha-Hydroxyethyl)thiamine diphosphate + Enzyme N6-(lipoyl)lysine <=> [Dihydrolipoyllysine-residue acetyltransferase] S-acetyldihydrolipoyllysine + Thiamin diphosphate (R03270, EC 1.2.4.1). Catalysed by pyruvate dehydrogenase E1 component subunit alpha: PDHA1; pyruvate dehydrogenase E1 component subunit beta: PDHB.
3) [Dihydrolipoyllysine-residue acetyltransferase] S-acetyldihydrolipoyllysine <=> Acetyl-CoA + Enzyme N6-(dihydrolipoyl)lysine. Acetyl-CoA + Enzyme N6-(dihydrolipoyl)lysine <=> CoA + [Dihydrolipoyllysine-residue acetyltransferase] S-acetyldihydrolipoyllysine (R02569, EC 2.3.1.12). Catalysed by pyruvate dehydrogenase E2 component (dihydrolipoyllysine-residue acetyltransferase): DLAT (142034227).
  Alternative to steps 1-3: Pyruvate => Acetyl-CoA. Pyruvate + CoA + NAD+ <=> Acetyl-CoA + CO2 + NADH + H+ (R00209, EC 1.2.1.104). Catalysed by pyruvate dehydrogenase E1 component subunit alpha: PDHA1; pyruvate dehydrogenase E1 component subunit beta: PDHB; dihydrolipoyl dehydrogenase: DLD (142029806); pyruvate dehydrogenase E2 component (dihydrolipoyllysine-residue acetyltransferase): DLAT.
4) Enzyme N6-(dihydrolipoyl)lysine <=> Enzyme N6-(lipoyl)lysine. Enzyme N6-(dihydrolipoyl)lysine + NAD+ <=> Enzyme N6-(lipoyl)lysine + NADH + H+ (R07618, EC 1.8.1.4). Catalysed by dihydrolipoyl dehydrogenase: DLD.

Further reactions:
  alpha-D-Glucose <=> beta-D-Glucose (R01602, EC 5.1.3.3). Catalysed by aldose 1-epimerase: GALM (142039882).
  beta-D-Glucose => beta-D-Glucose 6-phosphate. ATP + beta-D-Glucose <=> ADP + beta-D-Glucose 6-phosphate (R01600, EC 2.7.1.2). Catalysed by glucokinase: GCK.
  beta-D-Glucose <=> beta-D-Glucose 6-phosphate. beta-D-Glucose + ADP <=> beta-D-Glucose 6-phosphate + AMP (R09086, EC 2.7.1.147). Catalysed by ADP-dependent glucokinase: ADPGK.
  alpha-D-Glucose 6-phosphate => alpha-D-Glucose. alpha-D-Glucose 6-phosphate + H2O <=> alpha-D-Glucose + Orthophosphate (R01788, EC 3.1.3.9). Catalysed by glucose-6-phosphatase: G6PC2 (142031304), G6PC3 (142035062), G6PC1 (142035112).
  alpha-D-Glucose 6-phosphate <=> beta-D-Glucose 6-phosphate (R02739, EC 5.3.1.9). Catalysed by glucose-6-phosphate isomerase: GPI.
  alpha-D-Glucose 6-phosphate <=> beta-D-Fructose 6-phosphate (R02740, EC 5.3.1.9). Catalysed by glucose-6-phosphate isomerase: GPI.
  3-Phospho-D-glyceroyl phosphate <=> 2,3-Bisphospho-D-glycerate (R01662, EC 5.4.2.4). Catalysed by bisphosphoglycerate/phosphoglycerate mutase: BPGM.
  2,3-Bisphospho-D-glycerate <=> 3-Phospho-D-glycerate. 2,3-Bisphospho-D-glycerate + Protein histidine <=> 3-Phospho-D-glycerate + Protein N(tau)-phospho-L-histidine (R01516, EC 5.4.2.11). Catalysed by bisphosphoglycerate/phosphoglycerate mutase: BPGM.
  2,3-Bisphospho-D-glycerate => 2-Phospho-D-glycerate. 2,3-Bisphospho-D-glycerate + H2O <=> 2-Phospho-D-glycerate + Orthophosphate (R09532, EC 3.1.3.80). Catalysed by multiple inositol-polyphosphate phosphatase / 2,3-bisphosphoglycerate 3-phosphatase: MINPP1 (142030053).
  Acetate => Acetyl-CoA. ATP + Acetate + CoA <=> AMP + Diphosphate + Acetyl-CoA (R00235, EC 6.2.1.1). Catalysed by acetyl-CoA synthetase: 142032078, ACSS1 (142037815), ACSS2 (142045485).
  Acetaldehyde <=> Acetate. Acetaldehyde + NAD+ + H2O <=> Acetate + NADH + H+ (R00710, EC 1.2.1.3). Catalysed by aldehyde dehydrogenase (NAD+): ALDH16A1 (142026306), 142033155, 142033156, ALDH2 (142037158); aldehyde dehydrogenase family 9 member A1: ALDH9A1 (142035878); aldehyde dehydrogenase family 7 member A1: ALDH7A1 (142027197).
  Acetaldehyde <=> Acetate. Acetaldehyde + NADP+ + H2O <=> Acetate + NADPH + H+ (R00711, EC 1.2.1.5). Catalysed by aldehyde dehydrogenase (NAD(P)+): 142040459, 142040464.
  (S)-Lactate <=> Pyruvate. (S)-Lactate + NAD+ <=> Pyruvate + NADH + H+ (R00703, EC 1.1.1.27). Catalysed by L-lactate dehydrogenase: 142040281, LDHB (142042033).
  Ethanol <=> Acetaldehyde. Ethanol + NADP+ <=> Acetaldehyde + NADPH + H+ (R00746, EC 1.1.1.2). Catalysed by alcohol dehydrogenase (NADP+): AKR1A1 (142035168).
  Ethanol <=> Acetaldehyde. Ethanol + NAD+ <=> Acetaldehyde + NADH + H+ (R00754, EC 1.1.1.1). Catalysed by S-(hydroxymethyl)glutathione dehydrogenase / alcohol dehydrogenase: 142032580; alcohol dehydrogenase 1/7: 142032343, 142032347.
  D-Glucose 1-phosphate <=> alpha-D-Glucose 6-phosphate (R00959, EC 5.4.2.2). Catalysed by phosphoglucomutase: PGM1 (142035291); phosphoglucomutase / phosphopentomutase: PGM2 (142029444).

Modules complete in this genome:
  Glycolysis, core module involving three-carbon compounds (M00002)
  Gluconeogenesis, oxaloacetate => fructose-6P (M00003)
  Glycolysis (Embden-Meyerhof pathway), glucose => pyruvate (M00001)
  Pyruvate oxidation, pyruvate => acetyl-CoA (M00307)
